Organism: Aspergillus wentii DTO 134E9. Proteins placed by automatic annotation (unreviewed entries).

Sub-pathway: myo-inositol from D-glucose 6-phosphate
Step 1 of 2: inositol-3-phosphate synthase (EC 5.5.1.4). Genes: ASPWEDRAFT_539877 (A0A1L9RFJ7)
  D-glucose 6-phosphate = 1D-myo-inositol 3-phosphate [RHEA:10716]
Step 2 of 2: inositol-phosphate phosphatase (EC 3.1.3.25). Genes: ASPWEDRAFT_27985 (A0A1L9RKA8)
  a myo-inositol phosphate + H2O = myo-inositol + phosphate [RHEA:24056]

Pathway: myo-inositol biosynthesis (polyol metabolism) in Aspergillus wentii DTO 134E9.
